# Protein translocation > chloroplast > inner envelope TIC translocation system > TIC-20 complex > component Tic20-I/IV

Organism: Triticum aestivum
Source: MapMan bin assignment (PLAZA 5.0)

Genes assigned to this bin (6):
LOC123044498 LOC123052365 LOC123127775 LOC123137468 LOC123144825 LOC123188212

Identifier: 23.1.3.1.1
Parent bin: Protein translocation > chloroplast > inner envelope TIC translocation system > TIC-20 complex
